EMBL GEMs Hymenobacter psychrotolerans DSM 18569: Nucleotide Salvage Pathway
Organism: Hymenobacter psychrotolerans DSM 18569
90 reactions and 50 genes.
The model file names no subsystems; reactions are grouped by the subsystem or pathway that their identifiers have in BiGG, VMH, KEGG or MetaCyc, so a group may be only a fragment of its pathway.

1. Adenylate kinase, EC 2.7.4.3
   AMP + ATP <-> 2 ADP  (cytosol)
   Genes: WP_073286541.1

2. Adentylate kinase (GTP), EC 2.7.4.4
   AMP + GTP <-> ADP + GDP  (cytosol)
   Genes: WP_073281261.1 or WP_073286541.1

3. AMP nucleosidase, EC 3.2.2.4
   AMP + H2O -> Adenine + Alpha-D-Ribose 5-phosphate  (cytosol)
   Genes: WP_073282960.1

4. Adenine deaminase, EC 3.5.4.2
   Adenine + H+ + H2O -> Hypoxanthine + Ammonium  (cytosol)
   Genes: WP_073283626.1 or WP_073288981.1

5. Hypoxanthine dehydrogenase, EC 1.17.1.4
   H2O + Hypoxanthine + Nicotinamide adenine dinucleotide -> H+ + Nicotinamide adenine dinucleotide - reduced + Xanthine  (cytosol)
   Genes: WP_073282981.1 or WP_073284658.1 or (WP_073287269.1 and WP_073287272.1)

6. Purine-nucleoside phosphorylase (Xanthosine), EC 2.4.2.1
   Phosphate + Xanthosine <-> Alpha-D-Ribose 1-phosphate + Xanthine  (cytosol)
   Genes: WP_073286372.1

7. Purine-nucleoside phosphorylase (Adenosine), EC 2.4.2.1
   Adenosine + Phosphate <-> Adenine + Alpha-D-Ribose 1-phosphate  (cytosol)
   Genes: WP_073286372.1

8. Purine-nucleoside phosphorylase (Deoxyadenosine), EC 2.4.2.1
   Deoxyadenosine + Phosphate <-> 2-Deoxy-D-ribose 1-phosphate + Adenine  (cytosol)
   Genes: WP_073286372.1

9. Deoxyuridine phosphorylase, EC 2.4.2.4
   Deoxyuridine + Phosphate <-> 2-Deoxy-D-ribose 1-phosphate + Uracil  (cytosol)
   Genes: WP_073286372.1

10. Purine-nucleoside phosphorylase (Deoxyguanosine), EC 2.4.2.4
   Deoxyguanosine + Phosphate <-> 2-Deoxy-D-ribose 1-phosphate + Guanine  (cytosol)
   Genes: WP_073286372.1

11. Purine-nucleoside phosphorylase (Deoxyinosine), EC 2.4.2.4
   Deoxyinosine + Phosphate <-> 2-Deoxy-D-ribose 1-phosphate + Hypoxanthine  (cytosol)
   Genes: WP_073286372.1

12. Thymidine phosphorylase, EC 2.4.2.4
   Phosphate + Thymidine <-> 2-Deoxy-D-ribose 1-phosphate + Thymine  (cytosol)

13. Hypoxanthine phosphoribosyltransferase (Hypoxanthine), EC 2.4.2.8
   Hypoxanthine + 5-Phospho-alpha-D-ribose 1-diphosphate -> IMP + Diphosphate  (cytosol)
   Genes: WP_073286538.1

14. 5'-nucleotidase (IMP), EC 3.1.3.5
   H2O + IMP -> Inosine + Phosphate  (cytosol)
   Genes: WP_084548825.1 or WP_084548858.1

15. Purine-nucleoside phosphorylase (Inosine), EC 2.4.2.15
   Inosine + Phosphate <-> Hypoxanthine + Alpha-D-Ribose 1-phosphate  (cytosol)
   Genes: WP_073286372.1

16. Purine-nucleoside phosphorylase (Guanosine), EC 2.4.2.15
   Guanosine + Phosphate <-> Guanine + Alpha-D-Ribose 1-phosphate  (cytosol)
   Genes: WP_073286372.1

17. Guanine deaminase, EC 3.5.4.3
   Guanine + H+ + H2O -> Ammonium + Xanthine  (cytosol)
   Genes: WP_073287937.1

18. Xanthine dehydrogenase, EC 1.17.1.4
   H2O + Nicotinamide adenine dinucleotide + Xanthine -> H+ + Nicotinamide adenine dinucleotide - reduced + Urate  (cytosol)
   Genes: WP_073282981.1 or WP_073284658.1 or (WP_073287269.1 and WP_073287272.1)

19. Guanine phosphoribosyltransferase, EC 2.4.2.8
   Guanine + 5-Phospho-alpha-D-ribose 1-diphosphate -> GMP + Diphosphate  (cytosol)
   Genes: WP_073286538.1

20. Guanylate kinase (GMP:ATP), EC 2.7.4.8
   ATP + GMP <-> ADP + GDP  (cytosol)
   Genes: WP_073281261.1

21. 5'-nucleotidase (GMP), EC 3.1.3.5
   GMP + H2O -> Guanosine + Phosphate  (cytosol)
   Genes: WP_073282127.1 or WP_084548825.1 or WP_084548858.1

22. Pyrimidine-nucleoside phosphorylase (uracil), EC 2.4.2.3
   Phosphate + Uridine <-> Alpha-D-Ribose 1-phosphate + Uracil  (cytosol)
   Genes: WP_073282897.1

23. Uracil phosphoribosyltransferase, EC 2.4.2.9
   5-Phospho-alpha-D-ribose 1-diphosphate + Uracil -> Diphosphate + UMP  (cytosol)
   Genes: WP_084549000.1

24. 5'-nucleotidase (UMP), EC 3.1.3.5
   H2O + UMP -> Phosphate + Uridine  (cytosol)
   Genes: WP_073282127.1 or WP_073284766.1 or WP_084548825.1 or WP_084548858.1

25. Uridine kinase  ATPUridine, EC 2.7.1.48
   ATP + Uridine -> ADP + H+ + UMP  (cytosol)
   Genes: WP_073281404.1

26. UMP kinase, EC 2.7.4.4
   ATP + UMP <-> ADP + UDP  (cytosol)
   Genes: WP_073281035.1 or WP_073281264.1 or WP_073288977.1

27. Uridine kinase (GTP:Uridine), EC 2.7.1.48
   GTP + Uridine -> GDP + H+ + UMP  (cytosol)
   Genes: WP_073281404.1

28. Ap4A synthetase, EC 2.7.7
   2 ATP + H+ -> P1,P4-Bis(5'-adenosyl) tetraphosphate + Diphosphate  (cytosol)
   Genes: WP_073286661.1

29. Ap4A hydrolase, EC 3.6.1.41
   P1,P4-Bis(5'-adenosyl) tetraphosphate + H2O -> 2 ADP + 2 H+  (cytosol)
   Genes: WP_084548770.1

30. ATP amine hydrolysis (spontaneous), EC 3.5.4.18
   ATP + H+ + H2O -> ITP + Ammonium  (cytosol)
   Genes: none (spontaneous)

31. Adentylate kinase (ITP)
   AMP + ITP <-> ADP + IDP  (cytosol)
   Genes: WP_073286541.1

32. Nucleoside-triphosphatase (ITP), EC 3.6.1.5
   H2O + ITP -> H+ + IDP + Phosphate  (cytosol)
   Genes: WP_073281777.1

33. Nucleoside triphosphate pyrophosphorylase (itp), EC 3.6.1.8
   H2O + ITP -> H+ + IMP + Diphosphate  (cytosol)
   Genes: WP_073280718.1 or WP_073281405.1

34. Cytosine deaminase, EC 3.5.4.1
   Cytosine + H+ + H2O -> Ammonium + Uracil  (cytosol)
   Genes: WP_073282430.1 or WP_084548998.1

35. Cytidylate kinase (CMP), EC 2.7.4.25
   ATP + CMP <-> ADP + CDP  (cytosol)
   Genes: WP_073281035.1 or WP_073288977.1

36. Nucleoside-diphosphate kinase (ATP:CDP), EC 2.7.4.6
   ATP + CDP <-> ADP + CTP  (cytosol)
   Genes: WP_073284868.1

37. Nucleoside-triphosphatase (CTP), EC 3.6.1.5
   CTP + H2O -> CDP + H+ + Phosphate  (cytosol)
   Genes: WP_073281777.1

38. Ribonucleoside-diphosphate reductase (CDP), EC 1.17.4.1
   CDP + Reduced thioredoxin -> DCDP + H2O + Oxidized thioredoxin  (cytosol)
   Genes: WP_044003005.1 or (WP_073287145.1 and WP_073287150.1)

39. Cytidylate kinase (dCMP), EC 2.7.4.25
   ATP + DCMP <-> ADP + DCDP  (cytosol)
   Genes: WP_073288977.1

40. Nucleoside-diphosphate kinase (ATP:dCDP), EC 2.7.4.6
   ATP + DCDP <-> ADP + DCTP  (cytosol)
   Genes: WP_073284868.1

41. DCTP deaminase, EC 3.5.4.13
   DCTP + H+ + H2O -> DUTP + Ammonium  (cytosol)
   Genes: WP_073282682.1

42. DUTP diphosphatase, EC 3.6.1.23
   DUTP + H2O -> DUMP + H+ + Diphosphate  (cytosol)
   Genes: WP_073280672.1 or WP_073280718.1 or WP_073284572.1

43. 5'-nucleotidase (dUMP), EC 3.1.3.89
   DUMP + H2O -> Deoxyuridine + Phosphate  (cytosol)
   Genes: WP_073282127.1 or WP_073284766.1 or WP_084548825.1

44. Deoxyuridine kinase (ATP:Deoxyuridine), EC 2.7.1.21
   ATP + Deoxyuridine -> ADP + DUMP + H+  (cytosol)
   Genes: WP_073284887.1

45. Thymidylate synthase, EC 2.1.1.45
   DUMP + 5,10-Methylenetetrahydrofolate -> 7,8-Dihydrofolate + DTMP  (cytosol)
   Genes: WP_073287240.1 or WP_073288411.1

46. DTMP kinase, EC 2.7.4.9
   ATP + DTMP <-> ADP + DTDP  (cytosol)

47. Nucleoside-diphosphate kinase (ATP:dTDP), EC 2.7.4.6
   ATP + DTDP <-> ADP + DTTP  (cytosol)
   Genes: WP_073284868.1

48. Nucleoside triphosphate pyrophosphorylase (dttp), EC 3.6.1.19
   DTTP + H2O -> DTMP + H+ + Diphosphate  (cytosol)
   Genes: WP_073280718.1 or WP_073284572.1

49. 5'-nucleotidase (dTMP), EC 3.1.3.89
   DTMP + H2O -> Phosphate + Thymidine  (cytosol)
   Genes: WP_073282127.1 or WP_073284766.1 or WP_084548825.1

50. Thymidine kinase (ATP:thymidine), EC 2.7.1.21
   ATP + Thymidine -> ADP + DTMP + H+  (cytosol)
   Genes: WP_073284887.1

51. Uridylate kinase (dUMP), EC 2.7.4.9
   ATP + DUMP <-> ADP + DUDP  (cytosol)
   Genes: WP_073288977.1

52. Nucleoside-diphosphate kinase (ATP:dUDP), EC 2.7.4.6
   ATP + DUDP <-> ADP + DUTP  (cytosol)
   Genes: WP_073284868.1

53. Nucleoside triphosphate pyrophosphorylase (dctp), EC 3.6.1.65
   DCTP + H2O -> DCMP + H+ + Diphosphate  (cytosol)
   Genes: WP_073280718.1 or WP_073284572.1

54. 5'-nucleotidase (dCMP), EC 3.1.3.89
   DCMP + H2O -> Deoxycytidine + Phosphate  (cytosol)
   Genes: WP_073282127.1 or WP_084548825.1

55. Deoxycytidine deaminase, EC 3.5.4.5
   Deoxycytidine + H+ + H2O -> Deoxyuridine + Ammonium  (cytosol)
   Genes: WP_073281752.1

56. Nucleoside triphosphate pyrophosphorylase (ctp), EC 3.6.1.8
   CTP + H2O -> CMP + H+ + Diphosphate  (cytosol)
   Genes: WP_073280718.1

57. Diguanylate cyclase
   2 GTP -> 2 Diphosphate + Cyclic diguanosine monophosphate  (cytosol)
   Genes: WP_073281363.1 or WP_073282328.1 or WP_073284349.1 or WP_073284735.1 or WP_084549093.1

58. GTP amine hydrolysis (spontaneous)
   GTP + H+ + H2O -> Ammonium + XTP  (cytosol)
   Genes: none (spontaneous)

59. Nucleoside triphosphate pyrophosphorylase (xtp), EC 3.6.1.66
   H2O + XTP -> H+ + Diphosphate + Xanthosine 5'-phosphate  (cytosol)
   Genes: WP_073281405.1

60. 5'-nucleotidase (XMP), EC 3.1.3.5
   H2O + Xanthosine 5'-phosphate -> Phosphate + Xanthosine  (cytosol)
   Genes: WP_073282127.1 or WP_084548825.1 or WP_084548858.1

61. Linear diguanylate phosphodiesterase
   H2O + 5-Phosphoguanylyl(3->5)guanosine -> 2 GMP + H+  (cytosol)

62. Nucleoside-diphosphate kinase (ATP:GDP), EC 2.7.4.6
   ATP + GDP <-> ADP + GTP  (cytosol)
   Genes: WP_073284868.1

63. Nucleoside-diphosphate kinase (ATP:UDP), EC 2.7.4.6
   ATP + UDP <-> ADP + UTP  (cytosol)
   Genes: WP_073284868.1

64. Nucleoside triphosphate pyrophosphorylase (utp), EC 3.6.1.8
   H2O + UTP -> H+ + Diphosphate + UMP  (cytosol)
   Genes: WP_073280718.1

65. Nicotinate-nucleotide adenylyltransferase, EC 2.7.7.18
   ATP + H+ + Nicotinate D-ribonucleotide <-> Deamino-NAD+ + Diphosphate  (cytosol)
   Genes: WP_073281262.1

66. 5'-nucleotidase (CMP), EC 3.1.3.91
   CMP + H2O -> Cytidine + Phosphate  (cytosol)
   Genes: WP_073282127.1 or WP_084548825.1 or WP_084548858.1

67. Cytidine deaminase, EC 3.5.4.5
   Cytidine + H+ + H2O -> Ammonium + Uridine  (cytosol)
   Genes: WP_073281752.1

68. ATP:cytidine 5'-phosphotransferase, EC 2.7.1.48
   ATP + Cytidine -> ADP + CMP + H+  (cytosol)
   Genes: WP_073281404.1

69. Cytidine kinase (GTP), EC 2.7.1.48
   Cytidine + GTP -> CMP + GDP + H+  (cytosol)
   Genes: WP_073281404.1

70. 5'-nucleotidase (AMP), EC 3.1.3.5
   AMP + H2O -> Adenosine + Phosphate  (cytosol)
   Genes: WP_073282127.1 or WP_084548825.1 or WP_084548858.1

71. Adenosine kinase, EC 2.7.1.74
   Adenosine + ATP -> ADP + AMP + H+  (cytosol)
   Genes: WP_073281198.1 or WP_073286165.1 or WP_073286541.1

72. Nucleoside-triphosphatase (GTP), EC 3.6.5.6
   GTP + H2O -> GDP + H+ + Phosphate  (cytosol)
   Genes: WP_073281777.1

73. Nucleoside triphosphate pyrophosphorylase (gtp), EC 3.6.1.8
   GTP + H2O -> GMP + H+ + Diphosphate  (cytosol)
   Genes: WP_073280718.1

74. Nucleoside triphosphate pyrophosphorylase (atp), EC 3.6.1.8
   ATP + H2O -> AMP + H+ + Diphosphate  (cytosol)
   Genes: WP_073280718.1

75. Ribonucleoside-diphosphate reductase (ADP), EC 1.17.4.1
   ADP + Reduced thioredoxin -> DADP + H2O + Oxidized thioredoxin  (cytosol)
   Genes: WP_044003005.1 or (WP_073287145.1 and WP_073287150.1)

76. Deoxyadenylate kinase, EC 2.7.4.3
   ATP + DAMP <-> ADP + DADP  (cytosol)
   Genes: WP_073284036.1 or WP_073286541.1

77. Nucleoside-diphosphate kinase (ATP:dADP), EC 2.7.4.6
   ATP + DADP <-> ADP + DATP  (cytosol)
   Genes: WP_073284868.1

78. DATP amine hydrolysis (spontaneous)
   DATP + H+ + H2O -> DITP + Ammonium  (cytosol)
   Genes: none (spontaneous)

79. Nucleoside triphosphate pyrophosphorylase (ditp), EC 3.6.1.66
   DITP + H2O -> DIMP + H+ + Diphosphate  (cytosol)
   Genes: WP_073280718.1 or WP_073281405.1

80. 5'-nucleotidase (dIMP)
   DIMP + H2O -> Deoxyinosine + Phosphate  (cytosol)

81. Nucleoside triphosphate pyrophosphorylase (datp), EC 3.6.1.19
   DATP + H2O -> DAMP + H+ + Diphosphate  (cytosol)
   Genes: WP_073280718.1

82. 5'-nucleotidase (dAMP), EC 3.1.3.89
   DAMP + H2O -> Deoxyadenosine + Phosphate  (cytosol)
   Genes: WP_073282127.1 or WP_084548825.1

83. Ribonucleoside-diphosphate reductase (GDP), EC 1.17.4.1
   GDP + Reduced thioredoxin -> DGDP + H2O + Oxidized thioredoxin  (cytosol)
   Genes: WP_044003005.1 or (WP_073287145.1 and WP_073287150.1)

84. Deoxyguanylate kinase (dGMP:ATP), EC 2.7.4.8
   ATP + DGMP <-> ADP + DGDP  (cytosol)
   Genes: WP_073281261.1

85. Nucleoside-diphosphate kinase (ATP:dGDP), EC 2.7.4.6
   ATP + DGDP <-> ADP + DGTP  (cytosol)
   Genes: WP_073284868.1

86. Nucleoside triphosphate pyrophosphorylase (dgtp), EC 3.6.1.19
   DGTP + H2O -> DGMP + H+ + Diphosphate  (cytosol)
   Genes: WP_073280718.1

87. 5'-nucleotidase (dGMP), EC 3.1.3.89
   DGMP + H2O -> Deoxyguanosine + Phosphate  (cytosol)
   Genes: WP_073282127.1 or WP_084548825.1

88. Nucleoside triphosphate tripolyhydrolase, EC 3.1.5.1
   DGTP + H2O -> Deoxyguanosine + Inorganic triphosphate  (cytosol)
   Genes: WP_084548910.1

89. Ribonucleoside-diphosphate reductase (UDP), EC 1.17.4.1
   Reduced thioredoxin + UDP -> DUDP + H2O + Oxidized thioredoxin  (cytosol)
   Genes: WP_044003005.1 or (WP_073287145.1 and WP_073287150.1)

90. Ribonucleoside-triphosphate reductase (GTP) (flavodoxin)
   GTP + Flavodoxin (reduced) - obsolete -> DGTP + H2O + Flavodoxin (oxidized) - obsolete  (cytosol)